L-homoserine biosynthesis

Organism: Rosa chinensis
Source: RchinensisCyc enzyme list, placed on PMN pathways by enzyme name (computationally predicted pathway/genome database)

Reaction steps:
1. L-aspartate + ATP => L-aspartyl-4-phosphate + ADP (EC 2.7.2.4; ASPARTATEKIN-RXN)
   enzyme: aspartate kinase, encoded by RcHm_v2.0_Chr2g0176441, RcHm_v2.0_Chr7g0214601, RcHm_v2.0_Chr6g0251231, RcHm_v2.0_Chr2g0145991, RcHm_v2.0_Chr4g0429031, RcHm_v2.0_Chr2g0111741, RcHm_v2.0_Chr5g0044041
2. L-aspartyl-4-phosphate + NADPH + H+ <=> L-aspartate 4-semialdehyde + phosphate + NADP+ (EC 1.2.1.11; ASPARTATE-SEMIALDEHYDE-DEHYDROGENASE-RXN)
   enzyme: aspartate-semialdehyde dehydrogenase, encoded by RcHm_v2.0_Chr4g0442761, RcHm_v2.0_Chr2g0166251
3. L-aspartate 4-semialdehyde + NAD(P)H + H+ => L-homoserine + NAD(P)+ (EC 1.1.1.3; HOMOSERDEHYDROG-RXN)
   enzyme: homoserine dehydrogenase, encoded by RcHm_v2.0_Chr5g0049661, RcHm_v2.0_Chr6g0251231

Genes (10): RcHm_v2.0_Chr2g0176441, RcHm_v2.0_Chr7g0214601, RcHm_v2.0_Chr6g0251231, RcHm_v2.0_Chr2g0145991, RcHm_v2.0_Chr4g0429031, RcHm_v2.0_Chr2g0111741, RcHm_v2.0_Chr5g0044041, RcHm_v2.0_Chr4g0442761, RcHm_v2.0_Chr2g0166251, RcHm_v2.0_Chr5g0049661

Identifier: HOMOSERSYN-PWY
Pathway class: Other Amino Acid Biosynthesis
Part of: superpathway of L-threonine biosynthesis; superpathway of L-isoleucine biosynthesis I; superpathway of L-lysine, L-threonine and L-methionine biosynthesis II
Linked pathways: L-homoserine -> L-methionine biosynthesis I -> L-threonine biosynthesis; L-homoserine -> L-threonine biosynthesis -> L-methionine biosynthesis I; L-aspartate -> L-aspartate biosynthesis
Evidence in the reference record: experimental

Summary (from the reference record of this pathway):
General Background: The amino-acid L-aspartate is central to the synthesis of several other amino-acids (see superpathway of lysine, threonine and methionine biosynthesis II), amongst those are L-threonine and L-methionine. Both of these compounds are synthesized from L-homoserine via O-phospho-L-homoserine. The pathway presented here shows the conversion of L-aspartate into O-phospho-L-homoserine. Although this pathway is composed of three catalytic steps, in bacteria and plant, the first (EC 2.7.2.4) and third (EC 1.1.1.3) of these steps are catalyzed by a multifunctional enzyme [PMID 16216875].
